# Neurotrophin signaling pathway - Mustela lutreola (European mink)
KEGG pathway mlk04722
Organism: Mustela lutreola (European mink) (Eukaryotes > Animals > Mammals > Carnivora)
Projected from a reference pathway through KEGG orthologs, so not all of it need apply to this organism.
Class: Organismal Systems > Nervous system

Interactions and regulation (reference wiring, genes placed by orthology):
NGF activates NTRK1 and NGFR by binding.
NTRK1 activates KIDINS220, SH2B2, SH2B3/SH2B1, SHC1 group (SHC1, SHC2, SHC3, SHC4) and IRS1 by phosphorylation.
NTRK1 activates FRS2 and PLCG1/PLCG2.
NTRK1 binds GRB2, ABL1 and MATK.
FRS2 binds CRKL/CRK.
CRKL/CRK binds RAPGEF1.
RAPGEF1 activates RAP1A/RAP1B.
RAP1A/RAP1B activates BRAF.
BRAF activates MAP2K1/MAP2K2.
MAP2K1/MAP2K2 activates MAPK1/MAPK3 by phosphorylation.
MAPK1/MAPK3 activates RPS6KA1 group (RPS6KA1, RPS6KA6, RPS6KA3, RPS6KA2) and RPS6KA5 by phosphorylation.
MAPK1/MAPK3 inhibits HRAS group (HRAS, KRAS, NRAS, 131810524 [NRAS]) by phosphorylation.
HRAS group activates RAF1/BRAF and PIK3R3 group (PIK3R3, PIK3R2, PIK3R1, PIK3CD, PIK3CB, PIK3CA).
HRAS group indirectly activates MAP3K3.
HRAS group indirectly activates MAPK13 group (MAPK13, MAPK14, MAPK12, MAPK11) by phosphorylation.
MAP3K3 activates MAP2K5 by phosphorylation.
MAP2K5 activates MAPK7 by phosphorylation.
MAPK7 activates RPS6KA1 group by phosphorylation.
RPS6KA1 group activates ATF4/131818296 [ATF4] by phosphorylation.
RPS6KA1 group inhibits HRAS group by phosphorylation.
ATF4/131818296 [ATF4] induces expression of BCL2.
RAF1/BRAF activates MAP2K1/MAP2K2 by phosphorylation.
MAPK13 group activates MAPKAPK2 by phosphorylation.
MAPKAPK2 activates ATF4/131818296 [ATF4].
PIK3R3 group activates AKT3/AKT2/AKT1 and PDPK1 via Phosphatidylinositol-3,4,5-trisphosphate.
PDPK1 activates AKT3/AKT2/AKT1.
AKT3/AKT2/AKT1 indirectly phosphorylates NFKBIB/NFKBIA/NFKBIE.
AKT3/AKT2/AKT1 inhibits FOXO3, BAD and GSK3B by phosphorylation.
FOXO3 induces expression of FASLG.
NFKBIB/NFKBIA/NFKBIE dissociates from NFKB1/RELA.
RPS6KA5 activates ATF4/131818296 [ATF4] by phosphorylation.
KIDINS220 binds CRKL/CRK.
SH2B3/SH2B1 binds GRB2.
GRB2 binds SOS2/SOS1 and PTPN11.
PTPN11 binds PIK3R3 group.
SOS2/SOS1 activates HRAS group.
SH2B2 binds GRB2.
IRS1 activates PIK3R3 group.
SHC1 group binds GAB1 and GRB2.
GAB1 binds PIK3R3 group.
PLCG1/PLCG2 activates PRKCD via Diacylglycerol.
PLCG1/PLCG2 activates CALM2 group (CALM2, CALML6, CALM3, CALML4, CALM1, 131838058 [CALM], 131839863 [CALM]) via Calcium cation.
CALM2 group activates CAMK2G group (CAMK2G, CAMK2D, CAMK2B, CAMK2A, CAMK4).
CAMK2G group indirectly activates ATF4/131818296 [ATF4].
PRKCD activates MAP2K1/MAP2K2.
NGFR binds ARHGDIA/ARHGDIG/ARHGDIB, PRDM4, MAGED1, TRAF6, ZNF274, RIPK2/131814629 [RIPK2], IRAK1 group (IRAK1, IRAK2, IRAK3, IRAK4) and SORT1.
NGFR inhibits RHOA/131811641 [RHOA].
NGFR activates CDC42 group (CDC42, 131810066 [CDC42], 131811594 [CDC42], 131833155 [CDC42]), RAC1 and BEX3.
NGFR inhibits PIK3R3 group via N-Acylsphingosine.
ARHGDIA/ARHGDIG/ARHGDIB activates RHOA/131811641 [RHOA].
TRAF6 ubiquitinates ZNF274.
TRAF6 activates MAPK8/MAPK10/MAPK9.
MAPK8/MAPK10/MAPK9 activates JUN and TP53.
TP53 activates BAX.
BEX3 binds YWHAE.
RAC1 activates MAP3K1 and MAP3K5.
MAP3K5 activates MAP2K7.
MAP2K7 activates MAPK8/MAPK10/MAPK9.
MAP3K1 activates MAP2K7.
CDC42 group activates MAP3K1 and MAP3K5.
BDNF activates NTRK2 and NGFR by binding.
NTRK2 activates SH2B2, SH2B3/SH2B1, SHC1 group and IRS1 by phosphorylation.
NTRK2 binds GRB2, ABL1 and MATK.
NTRK2 activates PLCG1/PLCG2.
NTF4 activates NTRK2 and NGFR by binding.
NTF3 activates NTRK1, NTRK2, NTRK3 and NGFR by binding.
NTRK3 activates SH2B2, SH2B3/SH2B1, SHC1 group and IRS1 by phosphorylation.
NTRK3 binds GRB2, ABL1 and MATK.
NTRK3 activates PLCG1/PLCG2.
TP73 inhibits TP53.
The complex of IRAK1 group + TRAF6 indirectly activates IKBKB.
IKBKB phosphorylates NFKBIB/NFKBIA/NFKBIE.

Genes:
PIK3CD (131809015): phosphatidylinositol 4,5-bisphosphate 3-kinase catalytic subunit delta isoform isoform X1 [K00922; EC 2.7.1.153]
PIK3CB (131824589): phosphatidylinositol 4,5-bisphosphate 3-kinase catalytic subunit beta isoform isoform X1 [K00922; EC 2.7.1.153]
PIK3CA (131824847): phosphatidylinositol 4,5-bisphosphate 3-kinase catalytic subunit alpha isoform [K00922; EC 2.7.1.153]
PLCG1 (131807620): 1-phosphatidylinositol 4,5-bisphosphate phosphodiesterase gamma-1 isoform X1 [K01116; EC 3.1.4.11]
BAD (131814653): bcl2-associated agonist of cell death [K02158]
BAX (131817775): apoptosis regulator BAX [K02159]
BCL2 (131811845): apoptosis regulator Bcl-2 isoform X1 [K02161]
CALM2 (131808503): calmodulin-2 [K02183]
CALML6 (131810396): calmodulin-like protein 6 [K02183]
CALM3 (131817928): calmodulin-3 [K02183]
CALML4 (131835976): calmodulin-like protein 4 isoform X1 [K02183]
CALM1 (131836771): calmodulin-1 isoform X1 [K02183]
131838058: calmodulin-like protein 3 [K02183]
131839863: calmodulin-like [K02183]
NFKB1 (131829855): nuclear factor NF-kappa-B p105 subunit isoform X1 [K02580]
NFKBIB (131817751): NF-kappa-B inhibitor beta isoform X1 [K02581]
NGF (131810037): beta-nerve growth factor [K02582]
NGFR (131816506): tumor necrosis factor receptor superfamily member 16 [K02583]
PIK3R3 (131810162): phosphatidylinositol 3-kinase regulatory subunit gamma isoform X1 [K02649]
PIK3R2 (131823754): phosphatidylinositol 3-kinase regulatory subunit beta [K02649]
PIK3R1 (131832309): phosphatidylinositol 3-kinase regulatory subunit alpha isoform X1 [K02649]
HRAS (131818337): GTPase HRas isoform X1 [K02833]
GSK3B (131825080): glycogen synthase kinase-3 beta isoform X1 [K03083; EC 2.7.11.26]
SOS2 (131836536): son of sevenless homolog 2 isoform X1 [K03099]
SOS1 (131840500): son of sevenless homolog 1 isoform X1 [K03099]
TRAF6 (131811444): TNF receptor-associated factor 6 [K03175; EC 2.3.2.27]
NTRK1 (131814908): high affinity nerve growth factor receptor [K03176; EC 2.7.10.1]
RAP1A (131810068): ras-related protein Rap-1A [K04353]
BDNF (131810728): LOW QUALITY PROTEIN: brain-derived neurotrophic factor [K04355]
NTF3 (131838426): neurotrophin-3 [K04356]
NTRK2 (131812441): BDNF/NT-3 growth factors receptor isoform X1 [K04360; EC 2.7.10.1]
GRB2 (131816784): growth factor receptor-bound protein 2 [K04364]
BRAF (131829849): serine/threonine-protein kinase B-raf isoform X1 [K04365; EC 2.7.11.1]
RAF1 (131824239): RAF proto-oncogene serine/threonine-protein kinase isoform X1 [K04366; EC 2.7.11.1]
MAP2K1 (131835957): dual specificity mitogen-activated protein kinase kinase 1 isoform X1 [K04368; EC 2.7.12.2]
MAP2K2 (131823312): dual specificity mitogen-activated protein kinase kinase 2 [K04369; EC 2.7.12.2]
MAPK1 (131811758): mitogen-activated protein kinase 1 [K04371; EC 2.7.11.24]
MAPK3 (131820131): mitogen-activated protein kinase 3 [K04371; EC 2.7.11.24]
RPS6KA1 (131809073): ribosomal protein S6 kinase alpha-1 isoform X1 [K04373; EC 2.7.11.1]
RPS6KA6 (131821223): ribosomal protein S6 kinase alpha-6 isoform X1 [K04373; EC 2.7.11.1]
RPS6KA3 (131822216): ribosomal protein S6 kinase alpha-3 isoform X1 [K04373; EC 2.7.11.1]
RPS6KA2 (131833369): ribosomal protein S6 kinase alpha-2 isoform X1 [K04373; EC 2.7.11.1]
131818296: cyclic AMP-dependent transcription factor ATF-4-like [K04374]
ATF4 (131839499): cyclic AMP-dependent transcription factor ATF-4 [K04374]
FASLG (131814928): tumor necrosis factor ligand superfamily member 6 [K04389]
RAC1 (131819826): ras-related C3 botulinum toxin substrate 1 isoform X1 [K04392]
CDC42 (131808912): cell division control protein 42 homolog isoform X1 [K04393]
131810066: cell division control protein 42 homolog [K04393]
131811594: cell division control protein 42 homolog [K04393]
131833155: cell division control protein 42 homolog [K04393]
MAP3K1 (131832249): mitogen-activated protein kinase kinase kinase 1 isoform X1 [K04416; EC 2.7.11.25]
MAP3K3 (131816910): mitogen-activated protein kinase kinase kinase 3 isoform X1 [K04421; EC 2.7.11.25]
MAP3K5 (131833762): mitogen-activated protein kinase kinase kinase 5 [K04426; EC 2.7.11.25]
MAP2K7 (131823426): dual specificity mitogen-activated protein kinase kinase 7 isoform X1 [K04431; EC 2.7.12.2]
CRKL (131811098): crk-like protein [K04438]
CRK (131816057): adapter molecule crk isoform X1 [K04438]
MAPK8 (131828723): mitogen-activated protein kinase 8 isoform X1 [K04440; EC 2.7.11.24]
MAPK10 (131831160): mitogen-activated protein kinase 10 isoform X1 [K04440; EC 2.7.11.24]
MAPK9 (131832665): mitogen-activated protein kinase 9 isoform X1 [K04440; EC 2.7.11.24]
MAPK13 (131834189): mitogen-activated protein kinase 13 isoform X1 [K04441; EC 2.7.11.24]
MAPK14 (131834191): mitogen-activated protein kinase 14 isoform X1 [K04441; EC 2.7.11.24]
MAPK12 (131839655): mitogen-activated protein kinase 12 isoform X1 [K04441; EC 2.7.11.24]
MAPK11 (131839656): mitogen-activated protein kinase 11 [K04441; EC 2.7.11.24]
MAPKAPK2 (131814368): MAP kinase-activated protein kinase 2 isoform X1 [K04443; EC 2.7.11.1]
RPS6KA5 (131836765): ribosomal protein S6 kinase alpha-5 isoform X1 [K04445; EC 2.7.11.1]
JUN (131809019): transcription factor Jun [K04448]
TP53 (131815809): cellular tumor antigen p53 isoform X1 [K04451]
AKT3 (131815063): RAC-gamma serine/threonine-protein kinase isoform X1 [K04456; EC 2.7.11.1]
AKT2 (131817507): RAC-beta serine/threonine-protein kinase isoform X1 [K04456; EC 2.7.11.1]
AKT1 (131837056): RAC-alpha serine/threonine-protein kinase [K04456; EC 2.7.11.1]
MAP2K5 (131835971): dual specificity mitogen-activated protein kinase kinase 5 isoform X1 [K04463; EC 2.7.12.2]
MAPK7 (131816173): mitogen-activated protein kinase 7 [K04464; EC 2.7.11.24]
PSEN1 (131836905): presenilin-1 isoform X1 [K04505; EC 3.4.23.-]
131811641: transforming protein RhoA-like [K04513]
RHOA (131823928): transforming protein RhoA [K04513]
CAMK2G (131828816): calcium/calmodulin-dependent protein kinase type II subunit gamma isoform X1 [K04515; EC 2.7.11.17]
CAMK2D (131828862): calcium/calmodulin-dependent protein kinase type II subunit delta isoform X1 [K04515; EC 2.7.11.17]
CAMK2B (131829200): calcium/calmodulin-dependent protein kinase type II subunit beta isoform X1 [K04515; EC 2.7.11.17]
CAMK2A (131831765): calcium/calmodulin-dependent protein kinase type II subunit alpha isoform X1 [K04515; EC 2.7.11.17]
PSEN2 (131814549): presenilin 2 [K04522; EC 3.4.23.-]
IRAK1 (131820794): interleukin-1 receptor-associated kinase 1 isoform X1 [K04730; EC 2.7.11.1]
IRAK2 (131824217): interleukin-1 receptor-associated kinase-like 2 isoform X1 [K04731; EC 2.7.11.1]
IRAK3 (131839115): interleukin-1 receptor-associated kinase 3 [K04732; EC 2.7.11.1]
IRAK4 (131838863): interleukin-1 receptor-associated kinase 4 isoform X1 [K04733; EC 2.7.11.1]
NFKBIA (131836470): NF-kappa-B inhibitor alpha [K04734]
RELA (131815578): transcription factor p65 [K04735]
NTRK3 (131835632): NT-3 growth factor receptor isoform X1 [K05101; EC 2.7.10.1]
PLCG2 (131818792): 1-phosphatidylinositol 4,5-bisphosphate phosphodiesterase gamma-2 [K05859; EC 3.1.4.11]
CAMK4 (131832524): calcium/calmodulin-dependent protein kinase type IV isoform X1 [K05869; EC 2.7.11.17]
NFKBIE (131834033): NF-kappa-B inhibitor epsilon [K05872]
PRKCD (131824034): protein kinase C delta type isoform X1 [K06068; EC 2.7.11.13]
PDPK1 (131819765): 3-phosphoinositide-dependent protein kinase 1 isoform X1 [K06276; EC 2.7.11.1]
RAPGEF1 (131812612): rap guanine nucleotide exchange factor 1 isoform X1 [K06277]
SHC1 (131814353): SHC-transforming protein 1 isoform X1 [K06279]
ABL1 (131813028): tyrosine-protein kinase ABL1 isoform X1 [K06619; EC 2.7.10.2]
YWHAE (131816060): 14-3-3 protein epsilon isoform X1 [K06630]
SH2B2 (131819799): SH2B adapter protein 2 isoform X1 [K07193]
IKBKB (131820342): inhibitor of nuclear factor kappa-B kinase subunit beta isoform X1 [K07209; EC 2.7.11.10]
PTPN11 (131811048): tyrosine-protein phosphatase non-receptor type 11 isoform X1 [K07293; EC 3.1.3.48]
KRAS (131838926): GTPase KRas isoform X1 [K07827]
NRAS (131810307): GTPase NRas isoform X1 [K07828]
131810524: LOW QUALITY PROTEIN: GTPase NRas-like [K07828]
RAP1B (131839131): ras-related protein Rap-1b [K07836]
131814629: LOW QUALITY PROTEIN: receptor-interacting serine/threonine-protein kinase 2-like [K08846; EC 2.7.11.1]
RIPK2 (131826627): receptor-interacting serine/threonine-protein kinase 2 isoform X1 [K08846; EC 2.7.11.1]
MATK (131823301): megakaryocyte-associated tyrosine kinase [K08888; EC 2.7.10.2]
FOXO3 (131833536): forkhead box protein O3 isoform X1 [K09408]
GAB1 (131833009): GRB2-associated-binding protein 1 isoform X1 [K09593]
TP73 (131810450): tumor protein p73 [K10148]
SORT1 (131809920): sortilin [K12388]
NTF4 (131818355): neurotrophin-4 [K12457]
ZNF274 (131818151): neurotrophin receptor-interacting factor homolog isoform X1 [K12458]
SH2B3 (131811064): SH2B adaptor protein 1/3 [K12459]
SH2B1 (131819242): SH2B adaptor protein 1/3 [K12459]
KIDINS220 (131807409): ankyrin repeat-rich membrane spanning protein [K12460]
FRS2 (131839145): fibroblast growth factor receptor substrate 2 [K12461]
ARHGDIA (131815805): rho GDP-dissociation inhibitor 1 [K12462]
ARHGDIG (131820025): rho GDP-dissociation inhibitor 3 [K12462]
ARHGDIB (131839002): rho GDP-dissociation inhibitor 2 [K12462]
PRDM4 (131839385): PR domain zinc finger protein 4 isoform X1 [K12463; EC 2.1.1.-]
MAGED1 (131821238): melanoma-associated antigen D1 [K12464]
BEX3 (131821738): protein BEX3 [K12465]
IRS1 (131827381): insulin receptor substrate 1 [K16172]
SHC2 (131823143): SHC-transforming protein 2 [K17447]
SHC3 (131812476): SHC-transforming protein 3 [K17448]
SHC4 (131836254): SHC-transforming protein 4 [K17449]
